MapMan bin: Protein translocation > peroxisome > importomer translocation system
Species: Musa acuminata
Database: MapMan bin assignment (PLAZA 5.0)
Identifier: 23.4.1
Parent bin: Protein translocation > peroxisome
Child terms with annotated genes: Protein translocation > peroxisome > importomer translocation system > cargo-receptor system (4); Protein translocation > peroxisome > importomer translocation system > cargo-receptor docking complex (5); Protein translocation > peroxisome > importomer translocation system > receptor monoubiquitination system (5); Protein translocation > peroxisome > importomer translocation system > receptor polyubiquitination system (2); Protein translocation > peroxisome > importomer translocation system > receptor export system (3)

Protein translocation > peroxisome > importomer translocation system > cargo-receptor system (4):
Ma06_g16000 Ma07_g21840 Ma10_g14370 Ma10_g14380

Protein translocation > peroxisome > importomer translocation system > cargo-receptor docking complex (5):
Ma02_g19100, Ma04_g01180, Ma04_g38070, Ma05_g02470, Ma10_g20360

Protein translocation > peroxisome > importomer translocation system > receptor monoubiquitination system (5):
Ma01_g08540, Ma05_g12710, Ma01_g11110, Ma10_g22070, Ma07_g03430

Protein translocation > peroxisome > importomer translocation system > receptor polyubiquitination system (2):
Ma10_g15070, Ma11_g08970

Protein translocation > peroxisome > importomer translocation system > receptor export system (3):
Ma11_g16900, Ma05_g04760, Ma06_g21340
